Pathway: Nicotinate and nicotinamide metabolism - Pseudoalteromonas shioyasakiensis
KEGG pathway psho00760
Organism: Pseudoalteromonas shioyasakiensis (Prokaryotes > Bacteria > other Gammaproteobacteria > Pseudoalteromonas)
Derived from the reference map by orthology, which does not show that the pathway is active here.
Class: Metabolism > Metabolism of cofactors and vitamins

NAD biosynthesis, aspartate => quinolinate => NAD (module M00115, partly present)
1) L-Aspartate => Iminoaspartate. L-Aspartate + Oxygen <=> Iminoaspartate + Hydrogen peroxide (R00481, EC 1.4.3.16). Catalysed by L-aspartate oxidase: nadB (KQ246_01540).
2) Iminoaspartate => Quinolinate. Quinolinate + 2 H2O + Orthophosphate <=> Iminoaspartate + Glycerone phosphate (R04292, EC 2.5.1.72). Catalysed by quinolinate synthase: nadA (KQ246_04405).
3) Quinolinate => Nicotinate D-ribonucleotide. Reaction R03348. No gene is listed for this step.
4) Nicotinate D-ribonucleotide <=> Deamino-NAD+. ATP + Nicotinate D-ribonucleotide <=> Diphosphate + Deamino-NAD+ (R03005, EC 2.7.7.18). Catalysed by nicotinate-nucleotide adenylyltransferase: nadD (KQ246_08010).
5) Deamino-NAD+ => NAD+. Reaction R00189 or R00257. No gene is listed for this step.

Further reactions
Succinate semialdehyde => Succinate. Succinate semialdehyde + NAD+ + H2O <=> Succinate + NADH + H+ (R00713, EC 1.2.1.16). Catalysed by succinate-semialdehyde dehydrogenase / glutarate-semialdehyde dehydrogenase: KQ246_00675.
Succinate semialdehyde => Succinate. Succinate semialdehyde + NADP+ + H2O <=> Succinate + NADPH + H+ (R00714, EC 1.2.1.16, 1.2.1.79). Catalysed by succinate-semialdehyde dehydrogenase / glutarate-semialdehyde dehydrogenase: KQ246_00675.
Nicotinate D-ribonucleotide => Nicotinate D-ribonucleoside. Nicotinate D-ribonucleotide + H2O <=> Nicotinate D-ribonucleoside + Orthophosphate (R03346, EC 3.1.3.5). Catalysed by 5'/3'-nucleotidase: surE (KQ246_10895); 5'-nucleotidase / UDP-sugar diphosphatase: ushA (KQ246_18750), KQ246_02740.
Nicotinate D-ribonucleoside <=> Nicotinate. Nicotinate D-ribonucleoside + Orthophosphate <=> Nicotinate + alpha-D-Ribose 1-phosphate + H+ (R02295, EC 2.4.2.1). Catalysed by purine-nucleoside phosphorylase: deoD (KQ246_19360).
Deamino-NAD+ => Nicotinate D-ribonucleotide. Deamino-NAD+ + H2O <=> AMP + Nicotinate D-ribonucleotide (R03004, EC 3.6.1.22, 3.6.1.9). Catalysed by NAD+ diphosphatase: nudC (KQ246_07455); nucleoside triphosphate diphosphatase: mazG (KQ246_01620).
NAD+ => Nicotinamide D-ribonucleotide. NAD+ + H2O <=> AMP + Nicotinamide D-ribonucleotide (R00103, EC 3.6.1.22, 3.6.1.9). Catalysed by NAD+ diphosphatase: nudC; nucleoside triphosphate diphosphatase: mazG.
Nicotinamide D-ribonucleotide <=> NAD+. ATP + Nicotinamide D-ribonucleotide <=> Diphosphate + NAD+ (R00137, EC 2.7.7.18). Catalysed by nicotinate-nucleotide adenylyltransferase: nadD.
NAD+ => NADP+. ATP + NAD+ <=> ADP + NADP+ (R00104, EC 2.7.1.23). Catalysed by NAD+ kinase: nadK (KQ246_06840).
NAD+ <=> NADP+. NADPH + NAD+ <=> NADP+ + NADH (R00112, EC 1.6.1.1). Catalysed by NAD(P) transhydrogenase: sthA (KQ246_13220).
NAD+ => Nicotinamide. NAD+ + Histone N6-acetyl-L-lysine + H2O <=> Nicotinamide + Histone-L-lysine + O-Acetyl-ADP-ribose + H+ (R10633, EC 2.3.1.286). Catalysed by NAD-dependent protein deacetylase/lipoamidase: KQ246_20275.
NAD+ => Nicotinamide. NAD+ + Protein N6-acetyl-L-lysine + H2O <=> Nicotinamide + Protein lysine + O-Acetyl-ADP-ribose + H+ (R10634, EC 2.3.1.286). Catalysed by NAD-dependent protein deacetylase/lipoamidase: KQ246_20275.
Nicotinamide D-ribonucleotide => Nicotinate D-ribonucleotide. Nicotinamide D-ribonucleotide + H2O <=> Nicotinate D-ribonucleotide + Ammonia (R02322, EC 3.5.1.42). Catalysed by nicotinamide-nucleotide amidase: KQ246_10865.
Nicotinamide D-ribonucleotide => Nicotinamide-beta-riboside. Nicotinamide D-ribonucleotide + H2O <=> Nicotinamide-beta-riboside + Orthophosphate (R02323, EC 3.1.3.5). Catalysed by 5'/3'-nucleotidase: surE; 5'-nucleotidase / UDP-sugar diphosphatase: ushA, KQ246_02740.
Nicotinamide-beta-riboside <=> Nicotinamide. Nicotinamide-beta-riboside + Orthophosphate <=> Nicotinamide + alpha-D-Ribose 1-phosphate (R02294, EC 2.4.2.1). Catalysed by purine-nucleoside phosphorylase: deoD.
